RNA biosynthesis > DNA-dependent RNA polymerase (Pol) complexes > Pol V catalytic components > subunit 2
Marchantia polymorpha, MapMan bin assignment (PLAZA 5.0)

Identifier: 15.1.5.2
Parent bin: RNA biosynthesis > DNA-dependent RNA polymerase (Pol) complexes > Pol V catalytic components

Genes assigned to this bin (1):
- Mapoly0058s0108
